Proline degradation in Tritonibacter mobilis F1926

Genome GCF_000376545.2 (Alphaproteobacteria); 2 of 2 orthologous groups present.

- AdhE, Succinate-semialdehyde dehydrogenase (COG1012; EC 1.2.1.16): K529_RS00435 (WP_005616852.1, 480 aa), K529_RS00550 (WP_005657453.1, 780 aa), K529_RS01955 (WP_046002506.1, 676 aa), K529_RS04695 (WP_005670941.1, 485 aa), K529_RS07855 (WP_005635352.1, 499 aa), K529_RS09330 (WP_005631282.1, 494 aa), K529_RS10985 (WP_046002095.1, 511 aa), K529_RS11940 (WP_046002110.1, 490 aa), K529_RS12865 (WP_046002772.1, 502 aa), K529_RS13150 (WP_005628128.1, 491 aa), K529_RS13645 (WP_046002077.1, 460 aa), K529_RS14355 (WP_005616417.1, 460 aa), K529_RS14360 (WP_005616421.1, 501 aa), K529_RS15850 (WP_005605928.1, 487 aa), K529_RS16095 (WP_005611166.1, 506 aa), K529_RS16620 (WP_005628224.1, 482 aa), K529_RS17820 (WP_046002590.1, 503 aa), K529_RS19950 (WP_005614675.1, 506 aa), K529_RS19970 (WP_005614670.1, 495 aa), K529_RS20260 (WP_005612920.1, 506 aa), K529_RS21085 (WP_040641608.1, 489 aa), K529_RS22090 (WP_046002240.1, 476 aa), K529_RS23205 (WP_131665022.1, 488 aa)
- PutA, Proline dehydrogenase (COG0506; EC 1.5.5.2): K529_RS15590 (WP_046002720.1, 1135 aa)
